Riboflavin biosynthesis in Luteibacter pinisoli

Class: Cofactor biosynthesis. Proteins placed by automatic annotation (unreviewed entries).

Sub-pathway: 2-hydroxy-3-oxobutyl phosphate from D-ribulose 5-phosphate
Step 1 of 1: 3,4-dihydroxy-2-butanone-4-phosphate synthase (EC 4.1.99.12). Genes: ribB (FIV34_16695, A0A4Y5Z865)
  D-ribulose 5-phosphate = (2S)-2-hydroxy-3-oxobutyl phosphate + formate + H(+) [RHEA:18457]

Sub-pathway: 5-amino-6-(D-ribitylamino)uracil from GTP
Step 2 of 4: diaminohydroxyphosphoribosylaminopyrimidine deaminase (EC 3.5.4.26); 5-amino-6-(5-phosphoribosylamino)uracil reductase (EC 1.1.1.193). Genes: ribD (FIV34_16710, A0A4Y5Z861)
  2,5-diamino-6-hydroxy-4-(5-phosphoribosylamino)-pyrimidine + H2O + H(+) = 5-amino-6-(5-phospho-D-ribosylamino)uracil + NH4(+) [RHEA:21868]
  5-amino-6-(5-phospho-D-ribitylamino)uracil + NADP(+) = 5-amino-6-(5-phospho-D-ribosylamino)uracil + NADPH + H(+) [RHEA:17845]

Sub-pathway: riboflavin from 2-hydroxy-3-oxobutyl phosphate and 5-amino-6-(D-ribitylamino)uracil
Step 1 of 2: 6,7-dimethyl-8-ribityllumazine synthase (EC 2.5.1.78). Genes: ribE (FIV34_16685, A0A4Y5Z6A2)
  (2S)-2-hydroxy-3-oxobutyl phosphate + 5-amino-6-(D-ribitylamino)uracil = 6,7-dimethyl-8-(1-D-ribityl)lumazine + phosphate + 2 H2O + H(+) [RHEA:26152]
